# Protein translocation > peroxisome > importomer translocation system > cargo-receptor system > component Pex5

Organism: Punica granatum
Source: MapMan bin assignment (PLAZA 5.0)

Genes assigned to this bin (1):
- PGR083G2418

Identifier: 23.4.1.1.1
Parent bin: Protein translocation > peroxisome > importomer translocation system > cargo-receptor system
